Protein lipoylation via endogenous pathway in Zymoseptoria tritici ST99CH_3D7

Class: Protein modification. Proteins placed by automatic annotation (unreviewed entries).

Sub-pathway: protein N(6)-(lipoyl)lysine from octanoyl-[acyl-carrier-protein]
Step 1 of 2: lipoyl(octanoyl) transferase (EC 2.3.1.181). Genes: ZT3D7_G7855 (A0A1X7RZ44)
  octanoyl-[ACP] + L-lysyl-[protein] = N(6)-octanoyl-L-lysyl-[protein] + holo-[ACP] + H(+) [RHEA:17665]
Step 2 of 2: lipoyl synthase (EC 2.8.1.8). Genes: ZT3D7_G11482 (A0A1X7SAD0)
  [[Fe-S] cluster scaffold protein carrying a second [4Fe-4S](2+) cluster] + N(6)-octanoyl-L-lysyl-[protein] + 2 oxidized [2Fe-2S]-[ferredoxin] + 2 S-adenosyl-L-methionine + 4 H(+) = [[Fe-S] cluster scaffold protein] + N(6)-[(R)-dihydrolipoyl]-L-lysyl-[protein] + 4 Fe(3+) + 2 hydrogen sulfide + 2 5'-deoxyadenosine + 2 L-methionine + 2 reduced [2Fe-2S]-[ferredoxin] [RHEA:16585]
